Bile acid recycling in Homo sapiens
Subsystem of ecHepG2_batch (ecModels, ecHepG2), a genome-scale metabolic model of Homo sapiens. It holds 45 reactions and 8 genes.

reaction | equation | compartment | EC | gene rule | PMID
HMR_1874 | ATP [cytosol] + glycochenodeoxycholate [cytosol] + H2O [cytosol] => ADP [cytosol] + glycochenodeoxycholate [extracellular] + Pi [cytosol] | several | - | ABCC3 or ABCC4 or SLC51A or SLC51B | -
HMR_1896 | ATP [cytosol] + bilirubin-bisglucuronoside [cytosol] + H2O [cytosol] => ADP [cytosol] + bilirubin-bisglucuronoside [extracellular] + Pi [cytosol] | several | - | ABCC2 or ABCC1 | -
(No1) | H+ [cytosol] + H2O [cytosol] + sulfoglycolithocholate [cytosol] + 4.2867e-05 prot_P08842 [extracellular] => glycolithocholate [cytosol] + sulfate [cytosol] | several | - | STS | -
HMR_1853 | 2 ATP [cytosol] + chenodiol [cytosol] + 2 H2O [cytosol] => 2 ADP [cytosol] + chenodiol [extracellular] + 2 Pi [cytosol] | several | - | ABCC2 or ABCC1 | -
HMR_1886 | chenodiol [extracellular] + glutathionyl-leukotriene C4 [cytosol] + HCO3- [cytosol] => chenodiol [cytosol] + glutathionyl-leukotriene C4 [extracellular] + HCO3- [extracellular] | several | - | SLC7A9 | -
(reversible) | chenodiol [cytosol] + glutathionyl-leukotriene C4 [extracellular] + HCO3- [extracellular] => chenodiol [extracellular] + glutathionyl-leukotriene C4 [cytosol] + HCO3- [cytosol] | several | - | SLC7A9 | -
HMR_1887 | chenodiol [extracellular] + HCO3- [cytosol] + S-glutathionyl-2-4-dinitrobenzene [cytosol] => chenodiol [cytosol] + HCO3- [extracellular] + S-glutathionyl-2-4-dinitrobenzene [extracellular] | several | - | SLC7A9 | -
(reversible) | chenodiol [cytosol] + HCO3- [extracellular] + S-glutathionyl-2-4-dinitrobenzene [extracellular] => chenodiol [extracellular] + HCO3- [cytosol] + S-glutathionyl-2-4-dinitrobenzene [cytosol] | several | - | SLC7A9 | -
HMR_1888 | chenodiol [extracellular] + HCO3- [cytosol] + S-glutathionyl-ethacrynic acid [cytosol] => chenodiol [cytosol] + HCO3- [extracellular] + S-glutathionyl-ethacrynic acid [extracellular] | several | - | SLC7A9 | -
(reversible) | chenodiol [cytosol] + HCO3- [extracellular] + S-glutathionyl-ethacrynic acid [extracellular] => chenodiol [extracellular] + HCO3- [cytosol] + S-glutathionyl-ethacrynic acid [cytosol] | several | - | SLC7A9 | -
HMR_1875 | cholate [extracellular] + GSH [cytosol] + HCO3- [cytosol] => cholate [cytosol] + GSH [extracellular] + HCO3- [extracellular] | several | - | SLC7A9 | -
(reversible) | cholate [cytosol] + GSH [extracellular] + HCO3- [extracellular] => cholate [extracellular] + GSH [cytosol] + HCO3- [cytosol] | several | - | SLC7A9 | -
HMR_1880 | cholate [extracellular] + glutathionyl-leukotriene C4 [cytosol] + HCO3- [cytosol] => cholate [cytosol] + glutathionyl-leukotriene C4 [extracellular] + HCO3- [extracellular] | several | - | SLC7A9 | -
(reversible) | cholate [cytosol] + glutathionyl-leukotriene C4 [extracellular] + HCO3- [extracellular] => cholate [extracellular] + glutathionyl-leukotriene C4 [cytosol] + HCO3- [cytosol] | several | - | SLC7A9 | -
HMR_1881 | cholate [extracellular] + HCO3- [cytosol] + S-glutathionyl-2-4-dinitrobenzene [cytosol] => cholate [cytosol] + HCO3- [extracellular] + S-glutathionyl-2-4-dinitrobenzene [extracellular] | several | - | SLC7A9 | -
(reversible) | cholate [cytosol] + HCO3- [extracellular] + S-glutathionyl-2-4-dinitrobenzene [extracellular] => cholate [extracellular] + HCO3- [cytosol] + S-glutathionyl-2-4-dinitrobenzene [cytosol] | several | - | SLC7A9 | -
HMR_1882 | cholate [extracellular] + HCO3- [cytosol] + S-glutathionyl-ethacrynic acid [cytosol] => cholate [cytosol] + HCO3- [extracellular] + S-glutathionyl-ethacrynic acid [extracellular] | several | - | SLC7A9 | -
(reversible) | cholate [cytosol] + HCO3- [extracellular] + S-glutathionyl-ethacrynic acid [extracellular] => cholate [extracellular] + HCO3- [cytosol] + S-glutathionyl-ethacrynic acid [cytosol] | several | - | SLC7A9 | -
HMR_1876 | glycocholate [extracellular] + GSH [cytosol] + HCO3- [cytosol] => glycocholate [cytosol] + GSH [extracellular] + HCO3- [extracellular] | several | - | SLC7A9 | -
HMR_1868 | ATP [cytosol] + glycocholate [cytosol] + H2O [cytosol] => ADP [cytosol] + glycocholate [extracellular] + Pi [cytosol] | several | - | ABCC3 or ABCC4 or SLC51A or SLC51B | -
HMR_1883 | glutathionyl-leukotriene C4 [cytosol] + glycocholate [extracellular] + HCO3- [cytosol] => glutathionyl-leukotriene C4 [extracellular] + glycocholate [cytosol] + HCO3- [extracellular] | several | - | SLC7A9 | -
(reversible) | glutathionyl-leukotriene C4 [extracellular] + glycocholate [cytosol] + HCO3- [extracellular] => glutathionyl-leukotriene C4 [cytosol] + glycocholate [extracellular] + HCO3- [cytosol] | several | - | SLC7A9 | -
HMR_1889 | glutathionyl-leukotriene C4 [cytosol] + HCO3- [cytosol] + taurocholate [extracellular] => glutathionyl-leukotriene C4 [extracellular] + HCO3- [extracellular] + taurocholate [cytosol] | several | - | SLC7A9 | -
(reversible) | glutathionyl-leukotriene C4 [extracellular] + HCO3- [extracellular] + taurocholate [cytosol] => glutathionyl-leukotriene C4 [cytosol] + HCO3- [cytosol] + taurocholate [extracellular] | several | - | SLC7A9 | -
HMR_1892 | glutathionyl-leukotriene C4 [cytosol] + HCO3- [cytosol] + taurochenodeoxycholate [extracellular] => glutathionyl-leukotriene C4 [extracellular] + HCO3- [extracellular] + taurochenodeoxycholate [cytosol] | several | - | SLC7A9 | -
(reversible) | glutathionyl-leukotriene C4 [extracellular] + HCO3- [extracellular] + taurochenodeoxycholate [cytosol] => glutathionyl-leukotriene C4 [cytosol] + HCO3- [cytosol] + taurochenodeoxycholate [extracellular] | several | - | SLC7A9 | -
HMR_1877 | GSH [cytosol] + HCO3- [cytosol] + taurocholate [extracellular] => GSH [extracellular] + HCO3- [extracellular] + taurocholate [cytosol] | several | - | SLC7A9 | -
(reversible) | glycocholate [cytosol] + GSH [extracellular] + HCO3- [extracellular] => glycocholate [extracellular] + GSH [cytosol] + HCO3- [cytosol] | several | - | SLC7A9 | -
HMR_1884 | glycocholate [extracellular] + HCO3- [cytosol] + S-glutathionyl-2-4-dinitrobenzene [cytosol] => glycocholate [cytosol] + HCO3- [extracellular] + S-glutathionyl-2-4-dinitrobenzene [extracellular] | several | - | SLC7A9 | -
(reversible) | glycocholate [cytosol] + HCO3- [extracellular] + S-glutathionyl-2-4-dinitrobenzene [extracellular] => glycocholate [extracellular] + HCO3- [cytosol] + S-glutathionyl-2-4-dinitrobenzene [cytosol] | several | - | SLC7A9 | -
HMR_1885 | glycocholate [extracellular] + HCO3- [cytosol] + S-glutathionyl-ethacrynic acid [cytosol] => glycocholate [cytosol] + HCO3- [extracellular] + S-glutathionyl-ethacrynic acid [extracellular] | several | - | SLC7A9 | -
(reversible) | glycocholate [cytosol] + HCO3- [extracellular] + S-glutathionyl-ethacrynic acid [extracellular] => glycocholate [extracellular] + HCO3- [cytosol] + S-glutathionyl-ethacrynic acid [cytosol] | several | - | SLC7A9 | -
HMR_1879 | GSH [cytosol] + HCO3- [cytosol] + taurochenodeoxycholate [extracellular] => GSH [extracellular] + HCO3- [extracellular] + taurochenodeoxycholate [cytosol] | several | - | SLC7A9 | -
(reversible) | GSH [extracellular] + HCO3- [extracellular] + taurocholate [cytosol] => GSH [cytosol] + HCO3- [cytosol] + taurocholate [extracellular] | several | - | SLC7A9 | -
HMR_1890 | HCO3- [cytosol] + S-glutathionyl-2-4-dinitrobenzene [cytosol] + taurocholate [extracellular] => HCO3- [extracellular] + S-glutathionyl-2-4-dinitrobenzene [extracellular] + taurocholate [cytosol] | several | - | SLC7A9 | -
(reversible) | GSH [extracellular] + HCO3- [extracellular] + taurochenodeoxycholate [cytosol] => GSH [cytosol] + HCO3- [cytosol] + taurochenodeoxycholate [extracellular] | several | - | SLC7A9 | -
HMR_1891 | HCO3- [cytosol] + S-glutathionyl-ethacrynic acid [cytosol] + taurocholate [extracellular] => HCO3- [extracellular] + S-glutathionyl-ethacrynic acid [extracellular] + taurocholate [cytosol] | several | - | SLC7A9 | -
(reversible) | HCO3- [extracellular] + S-glutathionyl-2-4-dinitrobenzene [extracellular] + taurocholate [cytosol] => HCO3- [cytosol] + S-glutathionyl-2-4-dinitrobenzene [cytosol] + taurocholate [extracellular] | several | - | SLC7A9 | -
HMR_1893 | HCO3- [cytosol] + S-glutathionyl-2-4-dinitrobenzene [cytosol] + taurochenodeoxycholate [extracellular] => HCO3- [extracellular] + S-glutathionyl-2-4-dinitrobenzene [extracellular] + taurochenodeoxycholate [cytosol] | several | - | SLC7A9 | -
(reversible) | HCO3- [extracellular] + S-glutathionyl-ethacrynic acid [extracellular] + taurocholate [cytosol] => HCO3- [cytosol] + S-glutathionyl-ethacrynic acid [cytosol] + taurocholate [extracellular] | several | - | SLC7A9 | -
HMR_1894 | HCO3- [cytosol] + S-glutathionyl-ethacrynic acid [cytosol] + taurochenodeoxycholate [extracellular] => HCO3- [extracellular] + S-glutathionyl-ethacrynic acid [extracellular] + taurochenodeoxycholate [cytosol] | several | - | SLC7A9 | -
(reversible) | HCO3- [extracellular] + S-glutathionyl-2-4-dinitrobenzene [extracellular] + taurochenodeoxycholate [cytosol] => HCO3- [cytosol] + S-glutathionyl-2-4-dinitrobenzene [cytosol] + taurochenodeoxycholate [extracellular] | several | - | SLC7A9 | -
(reversible) | HCO3- [extracellular] + S-glutathionyl-ethacrynic acid [extracellular] + taurochenodeoxycholate [cytosol] => HCO3- [cytosol] + S-glutathionyl-ethacrynic acid [cytosol] + taurochenodeoxycholate [extracellular] | several | - | SLC7A9 | -
HMR_1872 | ATP [cytosol] + H2O [cytosol] + taurochenodeoxycholate [cytosol] => ADP [cytosol] + Pi [cytosol] + taurochenodeoxycholate [extracellular] | several | - | ABCC1 or ABCC3 or ABCC4 or SLC51A or SLC51B | -
HMR_1870 | ATP [cytosol] + H2O [cytosol] + taurocholate [cytosol] => ADP [cytosol] + Pi [cytosol] + taurocholate [extracellular] | several | - | ABCC3 or ABCC4 or SLC51A or SLC51B | -